Ascorbate Metabolism (SMP0386094, PW394703)

Organism: Dialister succinatiphilus YIT 11850
Category: Metabolite Pathway / Metabolic
Propagated by homology from SMP0000814

Description
E. coli is able to utilize L-ascorbate (vitamin C) as the sole source of carbon under anaerobic and aerobic conditions. Ascorbic acid in the cytoplasm is processed through a spontaneous reaction with a hydrogen ion and hydrogen peroxide, producing water, dehydroascorbic acid and ascorbic acid. Dehydroascorbic acid reacts with water spontaneously producing an isomer, dehydroascorbate (bicyclic form). The compound then loses a hydrogen ion resulting in a 2,3-Diketo-L-gulonate which is then reduced through a NADH dependent 2,3 diketo-L-gulonate reductase, releasing a NAD and 3-Dehydro-L-gulonate. 3-Dehydro-L-gulonate is phosphorylated through an ATP mediated L-xylulose/3-keto-L-gulonate kinase resulting in an ADP, hydrogen ion and a 3-Keto-L-gulonate 6 phosphate. L-ascorbate can also be imported and converted to L-ascorbate-6-phosphate by the L-ascorbate PTS transporter. L-ascorbate-6-phosphate reacts with a probable L-ascorbate-6-phosphate lactonase ulaG, resulting in a 3-keto-L-gulonate 6-phosphate. The compound 3-keto-L-gulonate 6-phosphate can then be processed aerobically or anaerobically. Aerobic: 3-keto-L-gulonate 6-phosphate is decarboxylated by a 3-keto-L-gulonate-6-phosphate decarboxylase ulaD, releasing carbon dioxide and L-xylulose-5-phosphate, which is then changed into an isomer by L-ribulose-5-phosphate 3-epimerase ulaE, resulting in L-ribulose 5-phosphate. The product also changes into a different isomer through a L-ribulose-5-phosphate 4-epimerase ulaF resulting in Xylulose 5-phosphate, which is finally used as part of the pentose phosphate pathway. Anaerobic: 3-keto-L-gulonate 6-phosphate is decarboxylated by 3-keto-L-gulonate 6-phosphate decarboxylase sgbH, releasing carbon dioxide and L-xylulose-5-phosphate, which is changed into an isomer by predicted L-xylulose 5-phosphate 3-epimerase, resulting in L-ribulose 5-phosphate. The product again changes into a different isomer through a L-ribulose-5-phosphate 4-epimerase resulting in Xylulose 5-phosphate. Xylulose 5-phosphate then continues as part of the pentose phosphate pathway. Expression of the ula regulon is regulated by the L-ascorbate 6-phosphate-binding repressor UlaR and by cAMP-CRP. Under aerobic conditions, metabolism of L-ascorbate is hindered by the special reactivity and toxicity of this compound in the presence of oxygen.

Proteins
Thiamine-phosphate synthase; Ribulose-phosphate 3-epimerase; N-(5'-phosphoribosyl)anthranilate isomerase; Pyridoxamine 5'-phosphate oxidase; Serine hydroxymethyltransferase

Genes in the diagram
HMPREF9453_01485, HMPREF9453_01789, HMPREF9453_01025, thiE, rpe, trpF, HMPREF9453_00415, HMPREF9453_01816, HMPREF9453_01933, HMPREF9453_01400, HMPREF9453_01782, glyA, HMPREF9453_01265

Compounds and other labels in the diagram
2,3-Diketo-L-gulonate; 3-Dehydro-L-gulonate; 3-keto-L-gulonate 6-phosphate; Adenosine diphosphate; Adenosine triphosphate; Ascorbic acid; Carbon dioxide; dehydroascorbate (bicyclic form); Dehydroascorbic acid; Hydrogen Ion; Hydrogen peroxide; L-ascorbate 6-phosphate;  L-ribulose 5-phosphate; L-xylulose -5-phosphate; NAD; NADH; Phosphate; Water; Xylulose 5-phosphate

Reactions among these elements
1. Hydrogen peroxide + Hydrogen Ion + 2 Ascorbic acid => Dehydroascorbic acid + Ascorbic acid + 2 Water
2. Dehydroascorbic acid => 2,3-Diketo-L-gulonate + Hydrogen Ion
3. Dehydroascorbic acid + Water => dehydroascorbate (bicyclic form)
4. dehydroascorbate (bicyclic form) => Hydrogen Ion + 2,3-Diketo-L-gulonate
5. Xylulose 5-phosphate =>  L-ribulose 5-phosphate; catalysed by Ribulose-phosphate 3-epimerase